Pathway: Arginine and proline metabolism - Pyrococcus abyssi
KEGG pathway pab00330
Organism: Pyrococcus abyssi (Prokaryotes > Archaea > Methanobacteriota > Pyrococcus)
Projected from a reference pathway through KEGG orthologs, so not all of it need apply to this organism.
Class: Metabolism > Amino acid metabolism

## Polyamine biosynthesis, arginine => agmatine => putrescine => spermidine (module M00133, complete in this genome)
(1) L-Arginine => Agmatine. L-Arginine <=> Agmatine + CO2 (R00566, EC 4.1.1.19). Catalysed by arginine decarboxylase: PAB0382.
(2) Agmatine => Putrescine. Agmatine + H2O <=> Putrescine + Urea (R01157, EC 3.5.3.11). Catalysed by agmatinase: speB (PAB0050), PAB1539.
(3) New starting compound: S-Adenosyl-L-methionine => S-Adenosylmethioninamine. S-Adenosyl-L-methionine + H+ <=> S-Adenosylmethioninamine + CO2 (R00178, EC 4.1.1.50). Catalysed by S-adenosylmethionine decarboxylase: PAB1162.
(4) S-Adenosylmethioninamine + Putrescine => Spermidine. S-Adenosylmethioninamine + Putrescine <=> 5'-Methylthioadenosine + Spermidine (R01920, EC 2.5.1.16). Catalysed by spermidine synthase: PAB2221.

## Further reactions
  4-Guanidinobutanamide => 4-Guanidinobutanoate. 4-Guanidinobutanamide + H2O <=> 4-Guanidinobutanoate + Ammonia (R03180, EC 3.5.1.4). Catalysed by amidase: PAB0614.
  N1-(3-Aminopropyl)agmatine => Urea + Spermidine. N1-(3-Aminopropyl)agmatine + H2O <=> Spermidine + Urea (R10347, EC 3.5.3.24). Catalysed by N1-aminopropylagmatine ureohydrolase: speB.
  L-erythro-4-Hydroxyglutamate => (4R)-4-Hydroxy-2-oxoglutarate. L-erythro-4-Hydroxyglutamate + 2-Oxoglutarate <=> (4R)-4-Hydroxy-2-oxoglutarate + L-Glutamate (R05052, EC 2.6.1.1). Catalysed by aspartate aminotransferase: PAB1523.

## Modules complete in this genome
  Polyamine biosynthesis, arginine => agmatine => putrescine => spermidine (M00133)
